Lipid metabolism > lipid degradation > phospholipase activities > phospholipase D activities
Punica granatum, MapMan bin assignment (PLAZA 5.0)

Identifier: 5.7.2.4
Parent bin: Lipid metabolism > lipid degradation > phospholipase activities
Child terms with annotated genes: Lipid metabolism > lipid degradation > phospholipase activities > phospholipase D activities > phospholipase D (PLD-alpha) (3); Lipid metabolism > lipid degradation > phospholipase activities > phospholipase D activities > phospholipase D (PLD-beta/gamma) (2); Lipid metabolism > lipid degradation > phospholipase activities > phospholipase D activities > phospholipase D (PLD-delta) (2); Lipid metabolism > lipid degradation > phospholipase activities > phospholipase D activities > phospholipase D (PLD-zeta) (1)

Lipid metabolism > lipid degradation > phospholipase activities > phospholipase D activities > phospholipase D (PLD-alpha) (3):
- PGR102G2414
- PGR083G0631
- PGR102G1708

Lipid metabolism > lipid degradation > phospholipase activities > phospholipase D activities > phospholipase D (PLD-beta/gamma) (2):
- PGR031G1794
- PGR042G0903

Lipid metabolism > lipid degradation > phospholipase activities > phospholipase D activities > phospholipase D (PLD-delta) (2):
- PGR119G1612
- PGR042G3320

Lipid metabolism > lipid degradation > phospholipase activities > phospholipase D activities > phospholipase D (PLD-zeta) (1):
PGR004G1545
